Gut microbiome atlas model msp_0069: Peptidoglycan biosynthesis
Organism: Bacteroides vulgatus (metagenomic species pangenome msp_0069)
11 reactions.
The model file names no subsystems; reactions are grouped by the subsystem or pathway that their identifiers have in BiGG, VMH, KEGG or MetaCyc, so a group may be only a fragment of its pathway.

reaction | equation | compartment | EC | gene rule | PMID
UDP-N-acetylmuramoyl-L-alanyl-D-glutamyl-L-lysine:alanyl-D-alanine | ATP + Ala-Ala + UDP-N-acetylmuramoyl-L-alanyl-D-glutamyl-L-lysine → ADP + Phosphate + H+ + UDP-N-acetylmuramoyl-L-alanyl-D-glutamyl-L-lysyl-D-alanyl-D-alanine | cytosol | 6.3.2.10 | - | -
UDP-N-acetylmuramoyl-L-alanyl-D-glutamyl-L-lysine:alanyl-D-alanine | ATP + Ala-Ala + UDP-N-acetylmuramoyl-L-alanyl-gamma-D-glutamyl-L-lysine → ADP + Phosphate + H+ + UDPMurAc(oyl-L-Ala-D-gamma-Glu-L-Lys-D-Ala-D-Ala) | cytosol | 6.3.2.10 | - | -
UDPMurAc(oyl-L-Ala-D-gamma-Glu-L-Lys-D-Ala-D-Ala):undecaprenyl- | Undecaprenylphosphate + UDPMurAc(oyl-L-Ala-D-gamma-Glu-L-Lys-D-Ala-D-Ala) ⇌ UMP + MurAc(oyl-L-Ala-D-gamma-Glu-L-Lys-D-Ala-D-Ala)-diphospho- undecaprenol | cytosol | 2.7.8.13 | - | -
UDPMurAc(oyl-L-Ala-D-gamma-Glu-L-Lys-D-Ala-D-Ala):undecaprenyl- | Undecaprenylphosphate + UDP-N-acetylmuramoyl-L-alanyl-D-glutamyl-6-carboxy-L-lysyl-D-alanyl- D-alanine ⇌ UMP + Undecaprenyl-diphospho-N-acetylmuramoyl-L-alanyl-D-glutamyl-meso-2-6-diaminopimeloyl-D-alanyl-D-alanine | cytosol | 2.7.8.13 | - | -
UDP-N-acetylglucosamine-N-acetylmuramyl-(pentapeptide)pyrophosphoryl-undecaprenol N-acetylglucosamine transferase | UDP-N-acetylglucosamine + Undecaprenyl-diphospho-N-acetylmuramoyl-L-alanyl-D-glutamyl-meso-2-6-diaminopimeloyl-D-alanyl-D-alanine ⇌ UDP + Undecaprenyl-diphospho-N-acetylmuramoyl--N-acetylglucosamine-L-ala-D-glu-meso-2-6-diaminopimeloyl-D-ala-D-ala | cytosol | 2.4.1.227 | - | -
UDP-N-acetylglucosamine-N-acetylmuramyl-(pentapeptide)pyrophosphoryl-undecaprenol N-acetylglucosamine transferase | UDP-N-acetylglucosamine + MurAc(oyl-L-Ala-D-gamma-Glu-L-Lys-D-Ala-D-Ala)-diphospho- undecaprenol ⇌ UDP + Undecaprenyl-diphospho-N-acetylmuramoyl-(N-acetylglucosamine)-L-alanyl-gamma-D-glutamyl-L-lysyl-D-alanyl-D-alanine | cytosol | 2.4.1.227 | - | -
Undecaprenyl-diphospho-N-acetylmuramoyl-(N-acetylglucosamine)- | ATP + NH3 + Undecaprenyl-diphospho-N-acetylmuramoyl-(N-acetylglucosamine)-L-alanyl-gamma-D-glutamyl-L-lysyl-D-alanyl-D-alanine → ADP + Phosphate + H+ + Undecaprenyl-diphospho-N-acetylmuramoyl-(N-acetylglucosamine)-L-alanyl-D-isoglutaminyl-L-lysyl-D-alanyl-D-alanine | cytosol | 6.3.1.2 | - | -
glycyl-tRNA:undecaprenyl-diphospho-N-acetylmuramoyl-(N-acetylglucosamine)-L-alanyl-D-isoglutaminyl-L-lysyl-D-alanyl-D-alanine N6-glycyltransferase | Undecaprenyl-diphospho-N-acetylmuramoyl-(N-acetylglucosamine)-L-alanyl-D-isoglutaminyl-L-lysyl-D-alanyl-D-alanine + Glycyl-tRNA(Gly) ⇌ tRNA(Gly) + Und-PP-MurNAc-(GlcNAc)-L-Ala-D-isoglutaminyl-L-Lys-(Gly)-D-Ala-D-Ala | cytosol | 2.3.2.- | - | -
glycyl-tRNA:undecaprenyl-diphospho-N-acetylmuramoyl-(N-acetylglucosamine)-L-alanyl-D-isoglutaminyl-L-lysyl-(glycyl)-D-alanyl-D-alanine glycyltransferase | 2 Glycyl-tRNA(Gly) + Und-PP-MurNAc-(GlcNAc)-L-Ala-D-isoglutaminyl-L-Lys-(Gly)-D-Ala-D-Ala ⇌ 2 tRNA(Gly) + Und-PP-MurNAc-(GlcNAc)-L-Ala-D-isoglutaminyl-L-Lys-(Gly)3-D-Ala-D-Ala | cytosol | 2.3.2.- | - | -
ATP:undecaprenol phosphotransferase | ATP + Undecaprenol → ADP + Undecaprenylphosphate | cytosol | 2.7.1.66 | - | -
Undecaprenyl-diphosphate phosphohydrolase | H2O + Bactoprenyl diphosphate → Phosphate + H+ + Undecaprenylphosphate | cytosol | 3.6.1.27 | - | -